EMBL GEMs Phaeobacter porticola P97: Purine and Pyrimidine Biosynthesis
Organism: Phaeobacter porticola P97
22 reactions and 21 genes.
The model file names no subsystems; reactions are grouped by the subsystem or pathway that their identifiers have in BiGG, VMH, KEGG or MetaCyc, so a group may be only a fragment of its pathway.

- L-Aspartate + GTP + IMP => N6-(1,2-Dicarboxyethyl)-AMP + GDP + 2 H+ + Phosphate in the cytosol. Adenylosuccinate synthase (EC 6.3.4.4), encoded by WP_072505101.1.
- N6-(1,2-Dicarboxyethyl)-AMP <=> AMP + Fumarate in the cytosol. Adenylsuccinate lyase (EC 4.3.2.2), encoded by WP_072506389.1.
- (S)-2-[5-Amino-1-(5-phospho-D-ribosyl)imidazole-4-carboxamido]succinate <=> 5-Amino-1-(5-Phospho-D-ribosyl)imidazole-4-carboxamide + Fumarate in the cytosol. Adenylosuccinate lyase (EC 4.3.2.2), encoded by WP_072506389.1.
- 10-Formyltetrahydrofolate + 5-Amino-1-(5-Phospho-D-ribosyl)imidazole-4-carboxamide <=> 5-Formamido-1-(5-phospho-D-ribosyl)imidazole-4-carboxamide + 5,6,7,8-Tetrahydrofolate in the cytosol. Phosphoribosylaminoimidazolecarboxamide formyltransferase (EC 2.1.2.3), encoded by WP_072505868.1.
- H2O + IMP <=> 5-Formamido-1-(5-phospho-D-ribosyl)imidazole-4-carboxamide in the cytosol. IMP cyclohydrolase (EC 3.5.4.10), encoded by WP_072505868.1.
- 10-Formyltetrahydrofolate + N1-(5-Phospho-D-ribosyl)glycinamide <=> N2-Formyl-N1-(5-phospho-D-ribosyl)glycinamide + H+ + 5,6,7,8-Tetrahydrofolate in the cytosol. Phosphoribosylglycinamide formyltransferase (EC 2.1.2.2), encoded by WP_072504389.1.
- ATP + N2-Formyl-N1-(5-phospho-D-ribosyl)glycinamide + L-Glutamine + H2O => ADP + 2-(Formamido)-N1-(5-phospho-D-ribosyl)acetamidine + L-Glutamate + H+ + Phosphate in the cytosol. Phosphoribosylformylglycinamidine synthase (EC 6.3.5.3), encoded by WP_072504402.1 or WP_072504713.1.
- ATP + 2-(Formamido)-N1-(5-phospho-D-ribosyl)acetamidine => ADP + 5-amino-1-(5-phospho-D-ribosyl)imidazole + 2 H+ + Phosphate in the cytosol. Phosphoribosylaminoimidazole synthase (EC 6.3.3.1), encoded by WP_072504388.1.
- 5-amino-1-(5-phospho-D-ribosyl)imidazole + ATP + Bicarbonate => 5-phosphoribosyl-5-carboxyaminoimidazole + ADP + H+ + Phosphate in the cytosol. Phosphoribosylaminoimidazole carboxylase (EC 6.3.4.18), encoded by WP_072505185.1.
- 5-amino-1-(5-phospho-D-ribosyl)imidazole-4-carboxylate <=> 5-phosphoribosyl-5-carboxyaminoimidazole in the cytosol. Phosphoribosylaminoimidazole carboxylase (mutase rxn) (EC 5.4.99.18), encoded by WP_072505184.1.
- L-Aspartate + Carbamoyl phosphate => N-Carbamoyl-L-aspartate + H+ + Phosphate in the cytosol. Aspartate carbamoyltransferase (EC 2.1.3.2), encoded by WP_072505766.1.
- (S)-Dihydroorotate + H2O <=> N-Carbamoyl-L-aspartate + H+ in the cytosol. Dihydroorotase (EC 3.5.2.3), encoded by WP_072505769.1 or WP_072506309.1.
- ATP + L-Glutamine + H2O + UTP => ADP + CTP + L-Glutamate + 2 H+ + Phosphate in the cytosol. CTP synthase (glutamine) (EC 6.3.4.2), encoded by WP_072505106.1.
- (S)-Dihydroorotate + O2 => Hydrogen peroxide + Orotate in the cytosol. Dihydoorotic acid dehydrogenase  irreversible (EC 1.3.99.11), no gene assigned.
- Orotidine 5'-phosphate + Diphosphate <=> Orotate + 5-Phospho-alpha-D-ribose 1-diphosphate in the cytosol. Orotate phosphoribosyltransferase (EC 2.4.2.10), encoded by WP_072504186.1.
- L-Glutamine + H2O + 5-Phospho-alpha-D-ribose 1-diphosphate => L-Glutamate + Diphosphate + 5-Phospho-beta-D-ribosylamine in the cytosol. Glutamine phosphoribosyldiphosphate amidotransferase (EC 2.4.2.14), encoded by WP_083570325.1.
- ATP + Glycine + 5-Phospho-beta-D-ribosylamine <=> ADP + N1-(5-Phospho-D-ribosyl)glycinamide + H+ + Phosphate in the cytosol. Phosphoribosylglycinamide synthase (EC 6.3.4.13), encoded by WP_072504388.1 or WP_072505087.1.
- H2O + IMP + NAD+ => H+ + NADH + Xanthosine 5'-phosphate in the cytosol. IMP dehydrogenase (EC 1.1.1.205), encoded by WP_072504553.1.
- ATP + Ammonium + Xanthosine 5'-phosphate => AMP + GMP + 2 H+ + Diphosphate in the cytosol. GMP synthase (EC 6.3.5.2), encoded by WP_072504252.1.
- ATP + L-Glutamine + H2O + Xanthosine 5'-phosphate => AMP + L-Glutamate + GMP + 2 H+ + Diphosphate in the cytosol. GMP synthase (EC 6.3.5.2), encoded by WP_072504252.1 or WP_072504503.1.
- H+ + Orotidine 5'-phosphate => CO2 + UMP in the cytosol. Orotidine-5'-phosphate decarboxylase (EC 4.1.1.23), encoded by WP_072505839.1.
- 5-amino-1-(5-phospho-D-ribosyl)imidazole-4-carboxylate + L-Aspartate + ATP => (S)-2-[5-Amino-1-(5-phospho-D-ribosyl)imidazole-4-carboxamido]succinate + ADP + H+ + Phosphate in the cytosol. Phosphoribosylaminoimidazolesuccinocarboxamide synthase (EC 6.3.2.6), encoded by WP_072504400.1.